Coenzyme metabolism > iron-sulfur cluster assembly machinery > mitochondrial ISC system > export machinery > sulfhydryl oxidase (ERV1)
Avicennia marina, MapMan bin assignment (PLAZA 5.0)

Identifier: 7.11.2.3.2
Parent bin: Coenzyme metabolism > iron-sulfur cluster assembly machinery > mitochondrial ISC system > export machinery

Genes assigned to this bin (1):
- MSTRG.16689
